DUMP biosynthesis in Ehrlichia chaffeensis str. Arkansas

Class: Pyrimidine metabolism. Proteins placed by automatic annotation (unreviewed entries).

Sub-pathway: dUMP from dCTP (dUTP route)
Step 1 of 2: dCTP deaminase (EC 3.5.4.13). Genes: dcd (ECH_0296, Q2GHG6)
  dCTP + H2O + H(+) = dUTP + NH4(+) [RHEA:22680]
Step 2 of 2: dUTP diphosphatase (EC 3.6.1.23). Genes: dut (ECH_0501, Q2GGW7)
  dUTP + H2O = dUMP + diphosphate + H(+) [RHEA:10248]
